L-arginine degradation via AST pathway in Umboniibacter marinipuniceus

Class: Amino-acid degradation. Proteins placed by automatic annotation (unreviewed entries).

Sub-pathway: L-glutamate and succinate from L-arginine
Step 2 of 5: N-succinylarginine dihydrolase (EC 3.5.3.23). Genes: astB (DFR27_2463, A0A3L9ZY46)
  N(2)-succinyl-L-arginine + 2 H2O + 2 H(+) = N(2)-succinyl-L-ornithine + 2 NH4(+) + CO2 [RHEA:19533]
